A KEGG organism pathway
Organism: Schistosoma haematobium (urinary blood fluke) (Eukaryotes > Animals > other Protostomes > Flatworms)
The steps and any description are KEGG's general ones. This genome's genes are matched to them by orthology.

[Reactions]
- Phenylpyruvate <=> L-Phenylalanine. L-Phenylalanine + 2-Oxoglutarate <=> Phenylpyruvate + L-Glutamate (R00694, EC 2.6.1.1). Catalysed by aspartate aminotransferase, cytoplasmic: GOT1 (MS3_00006701); aspartate aminotransferase, mitochondrial: GOT2 (MS3_00009096).
- 3-(4-Hydroxyphenyl)pyruvate <=> L-Tyrosine. L-Tyrosine + 2-Oxoglutarate <=> 3-(4-Hydroxyphenyl)pyruvate + L-Glutamate (R00734, EC 2.6.1.1). Catalysed by aspartate aminotransferase, cytoplasmic: GOT1; aspartate aminotransferase, mitochondrial: GOT2.

The pathway described above: Phenylalanine, tyrosine and tryptophan biosynthesis - Schistosoma haematobium (urinary blood fluke)
KEGG pathway shx00400
Class: Metabolism > Amino acid metabolism
